UMP biosynthesis via salvage pathway in Pseudomonas berkeleyensis

Class: Pyrimidine metabolism. Proteins placed by automatic annotation (unreviewed entries).

Sub-pathway: UMP from uracil
Step 1 of 1: uracil phosphoribosyltransferase (EC 2.4.2.9). Genes: upp (HS968_05235, A0A7G5DRU7)
  UMP + diphosphate = 5-phospho-alpha-D-ribose 1-diphosphate + uracil [RHEA:13017]
